Gluconeogenesis in Naegleria fowleri

Class: Carbohydrate biosynthesis. Proteins placed by automatic annotation (unreviewed entries).

Member: triose-phosphate isomerase (EC 5.3.1.1). Genes: FDP41_012394 (A0A6A5BWU3)
  D-glyceraldehyde 3-phosphate = dihydroxyacetone phosphate [RHEA:18585]
Member: phosphoenolpyruvate carboxykinase (ATP) (EC 4.1.1.49). Genes: FDP41_001077 (A0A6A5C019)
  oxaloacetate + ATP = phosphoenolpyruvate + ADP + CO2 [RHEA:18617]
